Organism: Talaromyces stipitatus ATCC 10500. Proteins placed by automatic annotation (unreviewed entries).

Sub-pathway: betaine aldehyde from choline (monooxygenase route)
Step 1 of 1: choline monooxygenase (EC 1.14.15.7). Genes: TSTA_025500 (B8M4N8), TSTA_025820 (B8M691), TSTA_050430 (B8MIU2)
  choline + 2 reduced [2Fe-2S]-[ferredoxin] + O2 + 2 H(+) = betaine aldehyde hydrate + 2 oxidized [2Fe-2S]-[ferredoxin] + H2O [RHEA:17769]

Pathway: betaine biosynthesis via choline pathway (amine and polyamine biosynthesis) in Talaromyces stipitatus ATCC 10500.
